Organism: Flagellimonas lutaonensis. Proteins placed by automatic annotation (unreviewed entries).

Sub-pathway: L-valine from pyruvate
Step 1 of 4: acetolactate synthase (EC 2.2.1.6). Genes: VC82_2922 (A0A0D5YVW8), VC82_2923 (A0A0D5YX90)
  2 pyruvate + H(+) = (2S)-2-acetolactate + CO2 [RHEA:25249]
Step 2 of 4: ketol-acid reductoisomerase (NADP(+)) (EC 1.1.1.86); ketol-acid reductoisomerase [NAD(P)(+)] (EC 1.1.1.383). Genes: ilvC (VC82_2921, A0A0D5YX31)
  (2R)-2,3-dihydroxy-3-methylbutanoate + NADP(+) = (2S)-2-acetolactate + NADPH + H(+) [RHEA:22068]
  (2R,3R)-2,3-dihydroxy-3-methylpentanoate + NADP(+) = (S)-2-ethyl-2-hydroxy-3-oxobutanoate + NADPH + H(+) [RHEA:13493]
Step 3 of 4: dihydroxy-acid dehydratase (EC 4.2.1.9). Genes: ilvD (VC82_2924, A0A0D5YX53)
  (2R,3R)-2,3-dihydroxy-3-methylpentanoate = (S)-3-methyl-2-oxopentanoate + H2O [RHEA:27694]
  (2R)-2,3-dihydroxy-3-methylbutanoate = 3-methyl-2-oxobutanoate + H2O [RHEA:24809]
Step 4 of 4: branched-chain-amino-acid transaminase (EC 2.6.1.42). Genes: VC82_493 (A0A0D5YPM4)
  L-valine + 2-oxoglutarate = 3-methyl-2-oxobutanoate + L-glutamate [RHEA:24813]
  L-leucine + 2-oxoglutarate = 4-methyl-2-oxopentanoate + L-glutamate [RHEA:18321]
  L-isoleucine + 2-oxoglutarate = (S)-3-methyl-2-oxopentanoate + L-glutamate [RHEA:24801]

Pathway: L-valine biosynthesis (amino-acid biosynthesis) in Flagellimonas lutaonensis.
